Pathway: Pyrimidine metabolism - Streptomyces formicae
KEGG pathway sfk00240
Organism: Streptomyces formicae (Prokaryotes > Bacteria > Actinomycetota > Streptomyces)
Genes are placed on KEGG's reference pathway by orthology. The organism may not use every step.
Class: Metabolism > Nucleotide metabolism

[Pyrimidine deoxyribonucleotide biosynthesis, UDP => dTTP (module M00938, complete in this genome)]
Step 1: UDP => dUDP. dUDP + Thioredoxin disulfide + H2O <=> Thioredoxin + UDP (R02018, EC 1.17.4.1). Catalysed by ribonucleoside-diphosphate reductase alpha chain: KY5_5351c, KY5_5933; ribonucleoside-diphosphate reductase beta chain: KY5_5350c.
Step 2: dUDP <=> dUTP. ATP + dUDP <=> ADP + dUTP (R02331, EC 2.7.4.6). Catalysed by nucleoside-diphosphate kinase: KY5_2726c.
Step 3: dUTP => dUMP. dUTP + H2O <=> dUMP + Diphosphate (R02100, EC 3.6.1.23). Catalysed by dUTP diphosphatase: KY5_5997.
Step 4: dUMP => dTMP. 5,10-Methylenetetrahydrofolate + dUMP + NADPH + H+ <=> Tetrahydrofolate + dTMP + NADP+ (R06613, EC 2.1.1.148). Catalysed by thymidylate synthase (FAD): KY5_5871.
Step 5: dTMP => dTDP. ATP + dTMP <=> ADP + dTDP (R02094, EC 2.7.4.9). Catalysed by dTMP kinase: KY5_4367.
Step 6: dTDP <=> dTTP. ATP + dTDP <=> ADP + dTTP (R02093, EC 2.7.4.6). Catalysed by nucleoside-diphosphate kinase: KY5_2726c.

[Pyrimidine ribonucleotide biosynthesis, UMP => UDP/UTP,CDP/CTP (module M00052, complete in this genome)]
Step 1: UMP <=> UDP. ATP + UMP <=> ADP + UDP (R00158, EC 2.7.4.22). Catalysed by uridylate kinase: KY5_5794.
Step 2: UDP <=> UTP. ATP + UDP <=> ADP + UTP (R00156, EC 2.7.4.6). Catalysed by nucleoside-diphosphate kinase: KY5_2726c.
Step 3: UTP => CTP. ATP + UTP + Ammonia <=> ADP + Orthophosphate + CTP (R00571, EC 6.3.4.2). Catalysed by CTP synthase: KY5_1676c. Alternatively: ATP + UTP + L-Glutamine + H2O <=> ADP + Orthophosphate + CTP + L-Glutamate (R00573, EC 6.3.4.2). Catalysed by CTP synthase: KY5_1676c.
Step 4: CTP <=> CDP. ATP + CDP <=> ADP + CTP (R00570, EC 2.7.4.6). Catalysed by nucleoside-diphosphate kinase: KY5_2726c.

[Deoxyribonucleotide biosynthesis, ADP/GDP/CDP/UDP => dATP/dGTP/dCTP/dUTP (module M00053, complete in this genome)]
Step 1: ADP => dADP. dADP + Thioredoxin disulfide + H2O <=> Thioredoxin + ADP (R02017, EC 1.17.4.1). Catalysed by ribonucleoside-diphosphate reductase alpha chain: KY5_5351c, KY5_5933; ribonucleoside-diphosphate reductase beta chain: KY5_5350c.
Step 2: dADP => dATP. ATP + dADP <=> ADP + dATP (R01137, EC 2.7.4.6). Catalysed by nucleoside-diphosphate kinase: KY5_2726c.
Step 3: New starting compound: GDP => dGDP. dGDP + Thioredoxin disulfide + H2O <=> GDP + Thioredoxin (R02019, EC 1.17.4.1). Catalysed by ribonucleoside-diphosphate reductase alpha chain: KY5_5351c, KY5_5933; ribonucleoside-diphosphate reductase beta chain: KY5_5350c.
Step 4: dGDP => dGTP. ATP + dGDP <=> ADP + dGTP (R01857, EC 2.7.4.6). Catalysed by nucleoside-diphosphate kinase: KY5_2726c.
Step 5: New starting compound: CDP => dCDP. dCDP + Thioredoxin disulfide + H2O <=> Thioredoxin + CDP (R02024, EC 1.17.4.1). Catalysed by ribonucleoside-diphosphate reductase alpha chain: KY5_5351c, KY5_5933; ribonucleoside-diphosphate reductase beta chain: KY5_5350c.
Step 6: dCDP <=> dCTP. ATP + dCDP <=> ADP + dCTP (R02326, EC 2.7.4.6). Catalysed by nucleoside-diphosphate kinase: KY5_2726c.
Step 7: New starting compound: UDP => dUDP. Reaction R02018 (KY5_5351c, KY5_5933, KY5_5350c), as in step 1 of module M00938.
Step 8: dUDP <=> dUTP. Reaction R02331 (KY5_2726c), as in step 2 of module M00938.

[De novo pyrimidine biosynthesis, glutamine (+ PRPP) => UMP (module M00051, partly present)]
Step 1: L-Glutamine => Carbamoyl phosphate. 2 ATP + L-Glutamine + HCO3- + H2O <=> 2 ADP + Orthophosphate + L-Glutamate + Carbamoyl phosphate (R00575, EC 6.3.5.5). Catalysed by carbamoyl-phosphate synthase large subunit: KY5_1266c; carbamoyl-phosphate synthase small subunit: KY5_1267c.
Step 2: Carbamoyl phosphate => N-Carbamoyl-L-aspartate. Carbamoyl phosphate + L-Aspartate <=> Orthophosphate + N-Carbamoyl-L-aspartate (R01397, EC 2.1.3.2). Catalysed by aspartate carbamoyltransferase catalytic subunit: KY5_1270c.
Step 3: N-Carbamoyl-L-aspartate <=> (S)-Dihydroorotate. (S)-Dihydroorotate + H2O <=> N-Carbamoyl-L-aspartate (R01993, EC 3.5.2.3). Catalysed by dihydroorotase: KY5_1269c.
Step 4: (S)-Dihydroorotate <=> Orotate. (S)-Dihydroorotate + Quinone <=> Orotate + Hydroquinone (R01868, EC 1.3.5.2). Catalysed by dihydroorotate dehydrogenase: KY5_1265c.
Step 5: Orotate + 5-Phospho-alpha-D-ribose 1-diphosphate <=> Orotidine 5'-phosphate. Orotidine 5'-phosphate + Diphosphate <=> Orotate + 5-Phospho-alpha-D-ribose 1-diphosphate (R01870, EC 2.4.2.10). Catalysed by orotate phosphoribosyltransferase: KY5_4253.
Step 6: Orotidine 5'-phosphate => UMP. Orotidine 5'-phosphate <=> UMP + CO2 (R00965, EC 4.1.1.23). Catalysed by orotidine-5'-phosphate decarboxylase: KY5_1264c.

[Pyrimidine degradation, uracil => beta-alanine, thymine => 3-aminoisobutanoate (module M00046, partly present)]
Step 1: Uracil <=> 5,6-Dihydrouracil. Reaction R00978 or R00977. No gene is listed for this step.
Step 2: 5,6-Dihydrouracil <=> 3-Ureidopropionate. 5,6-Dihydrouracil + H2O <=> 3-Ureidopropionate (R02269, EC 3.5.2.2). Catalysed by dihydropyrimidinase: KY5_6703.
Step 3: 3-Ureidopropionate => beta-Alanine. 3-Ureidopropionate + H2O <=> beta-Alanine + CO2 + Ammonia (R00905, EC 3.5.1.6). Catalysed by beta-ureidopropionase: KY5_6701; beta-ureidopropionase / N-carbamoyl-L-amino-acid hydrolase: KY5_3257c.
Step 4: New starting compound: Thymine <=> (R)-5,6-Dihydrothymine. Reaction R01415 or R11026. No gene is listed for this step.
Step 5: (R)-5,6-Dihydrothymine <=> (R)-3-Ureidoisobutyrate. (R)-5,6-Dihydrothymine + H2O <=> (R)-3-Ureidoisobutyrate (R03055, EC 3.5.2.2). Catalysed by dihydropyrimidinase: KY5_6703.
Step 6: (R)-3-Ureidoisobutyrate => (R)-3-Amino-2-methylpropanoate. (R)-3-Ureidoisobutyrate + H2O <=> (R)-3-Amino-2-methylpropanoate + CO2 + Ammonia (R04666, EC 3.5.1.6). Catalysed by beta-ureidopropionase: KY5_6701; beta-ureidopropionase / N-carbamoyl-L-amino-acid hydrolase: KY5_3257c.

[Further reactions]
- 3-Oxopropanoate => 3-Hydroxypropanoate. 3-Hydroxypropanoate + NADP+ <=> 3-Oxopropanoate + NADPH + H+ (R09289, EC 1.1.1.-). Catalysed by 3-hydroxypropanoate dehydrogenase: KY5_5175c.
- Uracil => UMP. UMP + Diphosphate <=> Uracil + 5-Phospho-alpha-D-ribose 1-diphosphate (R00966, EC 2.4.2.9). Catalysed by uracil phosphoribosyltransferase: KY5_3923c; pyrimidine operon attenuation protein / uracil phosphoribosyltransferase: KY5_1271c.
- UMP => Uridine. UMP + H2O <=> Uridine + Orthophosphate (R00963, EC 3.1.3.5). Catalysed by 5'-nucleotidase: KY5_3801c; 5'-nucleotidase: KY5_2994c.
- Uridine => UMP. ATP + Uridine <=> ADP + UMP (R00964, EC 2.7.1.48). Catalysed by uridine kinase: KY5_5038c, KY5_7315c.
- Uracil <=> Pseudouridine 5'-phosphate. Uracil + D-Ribose 5-phosphate <=> Pseudouridine 5'-phosphate + H2O (R01055, EC 4.2.1.70). Catalysed by pseudouridylate synthase: KY5_1903.
- Uridine => UMP. UTP + Uridine <=> UDP + UMP (R00967). Catalysed by uridine kinase: KY5_5038c, KY5_7315c.
- Uridine => UMP. GTP + Uridine <=> GDP + UMP (R00968, EC 2.7.1.48). Catalysed by uridine kinase: KY5_5038c, KY5_7315c.
- Uridine => UMP. ITP + Uridine <=> IDP + UMP (R00970). Catalysed by uridine kinase: KY5_5038c, KY5_7315c.
- Uridine => Uracil. Uridine + H2O <=> Uracil + D-Ribose (R01080, EC 3.2.2.3). Catalysed by inosine/uridine nucleosidase: KY5_7880.
- Uridine <=> Uracil. Uridine + Orthophosphate <=> Uracil + alpha-D-Ribose 1-phosphate (R01876, EC 2.4.2.3). Catalysed by uridine phosphorylase: KY5_1474.
- Uridine => UMP. dGTP + Uridine <=> dGDP + UMP (R01880). Catalysed by uridine kinase: KY5_5038c, KY5_7315c.
- Uridine => UMP. dTTP + Uridine <=> dTDP + UMP (R02097). Catalysed by uridine kinase: KY5_5038c, KY5_7315c.
- Uridine => UMP. dCTP + Uridine <=> dCDP + UMP (R02327). Catalysed by uridine kinase: KY5_5038c, KY5_7315c.
- Uridine => UMP. dUTP + Uridine <=> dUDP + UMP (R02332). Catalysed by uridine kinase: KY5_5038c, KY5_7315c.
- dUMP => dUDP. ATP + dUMP <=> ADP + dUDP (R02098, EC 2.7.4.9). Catalysed by dTMP kinase: KY5_4367.
- dUMP => Deoxyuridine. dUMP + H2O <=> Deoxyuridine + Orthophosphate (R02102, EC 3.1.3.5). Catalysed by 5'-nucleotidase: KY5_3801c; 5'-nucleotidase: KY5_2994c.
- Deoxyuridine => dUMP. ATP + Deoxyuridine <=> ADP + dUMP (R02099, EC 2.7.1.21). Catalysed by thymidine kinase: KY5_5981.
- Deoxyuridine <=> Uracil. Deoxyuridine + Orthophosphate <=> Uracil + 2-Deoxy-D-ribose 1-phosphate (R02484, EC 2.4.2.3, 2.4.2.4). Catalysed by uridine phosphorylase: KY5_1474; thymidine phosphorylase: KY5_5023.
- dTMP => Thymidine. dTMP + H2O <=> Thymidine + Orthophosphate (R01569, EC 3.1.3.5). Catalysed by 5'-nucleotidase: KY5_3801c; 5'-nucleotidase: KY5_2994c.
- Thymidine => dTMP. ATP + Thymidine <=> ADP + dTMP (R01567, EC 2.7.1.21). Catalysed by thymidine kinase: KY5_5981.
- Thymidine <=> Thymine + 2-Deoxy-D-ribose 1-phosphate. Thymidine + Orthophosphate <=> Thymine + 2-Deoxy-D-ribose 1-phosphate (R01570, EC 2.4.2.4). Catalysed by thymidine phosphorylase: KY5_5023.
- dTTP => dTMP. dTTP + H2O <=> dTMP + Diphosphate (R11323, EC 3.6.1.-). Catalysed by nucleoside triphosphate pyrophosphatase: KY5_5059c.
- UTP => UMP. UTP + H2O <=> UMP + Diphosphate (R00662, EC 3.6.1.-). Catalysed by nucleoside triphosphate pyrophosphatase: KY5_5059c.
- CTP => CMP. CTP + H2O <=> CMP + Diphosphate (R00515, EC 3.6.1.-). Catalysed by nucleoside triphosphate pyrophosphatase: KY5_5059c.
- Cytosine => Uracil. Cytosine + H2O <=> Uracil + Ammonia (R00974, EC 3.5.4.1). Catalysed by cytosine/creatinine deaminase: KY5_4767c.
- Cytidine => CMP. ATP + Cytidine <=> ADP + CMP (R00513, EC 2.7.1.48). Catalysed by uridine kinase: KY5_5038c, KY5_7315c.
- CMP => Cytidine. CMP + H2O <=> Cytidine + Orthophosphate (R00511, EC 3.1.3.5). Catalysed by 5'-nucleotidase: KY5_3801c; 5'-nucleotidase: KY5_2994c.
- Cytidine => CMP. UTP + Cytidine <=> UDP + CMP (R00516). Catalysed by uridine kinase: KY5_5038c, KY5_7315c.
- CMP <=> CDP. ATP + CMP <=> ADP + CDP (R00512, EC 2.7.4.25). Catalysed by CMP/dCMP kinase: KY5_1657c.
- dCMP => Deoxycytidine. dCMP + H2O <=> Deoxycytidine + Orthophosphate (R01664, EC 3.1.3.5). Catalysed by 5'-nucleotidase: KY5_3801c; 5'-nucleotidase: KY5_2994c.
- dCMP <=> dCDP. ATP + dCMP <=> ADP + dCDP (R01665, EC 2.7.4.25). Catalysed by CMP/dCMP kinase: KY5_1657c.
- 2'-Deoxy-5-hydroxymethylcytidine-5'-diphosphate => 2'-Deoxy-5-hydroxymethylcytidine-5'-triphosphate. 2'-Deoxy-5-hydroxymethylcytidine-5'-diphosphate + ATP <=> 2'-Deoxy-5-hydroxymethylcytidine-5'-triphosphate + ADP (R00139, EC 2.7.4.6). Catalysed by nucleoside-diphosphate kinase: KY5_2726c.
- Deoxycytidine => Deoxyuridine. Deoxycytidine + H2O <=> Deoxyuridine + Ammonia (R02485, EC 3.5.4.5). Catalysed by cytidine deaminase: KY5_5022.
- dCTP => dUTP. dCTP + H2O <=> dUTP + Ammonia (R02325, EC 3.5.4.13). Catalysed by dCTP deaminase: KY5_4218.
- Cytidine => CMP. GTP + Cytidine <=> GDP + CMP (R00517, EC 2.7.1.48). Catalysed by uridine kinase: KY5_5038c, KY5_7315c.
- Cytidine => CMP. dATP + Cytidine <=> dADP + CMP (R01548). Catalysed by uridine kinase: KY5_5038c, KY5_7315c.
- Cytidine => Uridine. Cytidine + H2O <=> Uridine + Ammonia (R01878, EC 3.5.4.5). Catalysed by cytidine deaminase: KY5_5022.
- Cytidine => CMP. dGTP + Cytidine <=> dGDP + CMP (R02091). Catalysed by uridine kinase: KY5_5038c, KY5_7315c.
- Cytidine => CMP. dCTP + Cytidine <=> dCDP + CMP (R02371). Catalysed by uridine kinase: KY5_5038c, KY5_7315c.
- Cytidine => CMP. dUTP + Cytidine <=> dUDP + CMP (R02372). Catalysed by uridine kinase: KY5_5038c, KY5_7315c.
- 5-Methylcytosine => Thymine. 5-Methylcytosine + H2O <=> Thymine + Ammonia (R01411, EC 3.5.4.1). Catalysed by cytosine/creatinine deaminase: KY5_4767c.
- 2',3'-Cyclic UMP => 3'-UMP. 2',3'-Cyclic UMP + H2O <=> 3'-UMP (R03538, EC 3.1.4.16). Catalysed by 2',3'-cyclic-nucleotide 2'-phosphodiesterase / 3'-nucleotidase: KY5_1974.
- 3'-UMP => Uridine. 3'-UMP + H2O <=> Uridine + Orthophosphate (R01877, EC 3.1.3.6). Catalysed by 2',3'-cyclic-nucleotide 2'-phosphodiesterase / 3'-nucleotidase: KY5_1974.
- 2',3'-Cyclic CMP => 3'-CMP. 2',3'-Cyclic CMP + H2O <=> 3'-CMP (R03929, EC 3.1.4.16). Catalysed by 2',3'-cyclic-nucleotide 2'-phosphodiesterase / 3'-nucleotidase: KY5_1974.
- 3'-CMP => Cytidine. 3'-CMP + H2O <=> Cytidine + Orthophosphate (R02370, EC 3.1.3.6). Catalysed by 2',3'-cyclic-nucleotide 2'-phosphodiesterase / 3'-nucleotidase: KY5_1974.

[Compounds on the reference map, across all species]
UDP; DNA; RNA; CMP; CTP; L-Glutamine; UTP; Urea; beta-Alanine; UMP; Uracil; CDP; 5-Phospho-alpha-D-ribose 1-diphosphate; Carbamoyl phosphate; Thymine; Thymidine; 3-Oxopropanoate; dCMP; Orotate; Uridine; (S)-Dihydroorotate; dTDP; dTMP; dUMP; Cytosine; Malonate; 5,6-Dihydrouracil; N-Carbamoyl-L-aspartate; dCTP; dTTP; dUTP; Cytidine; Deoxyuridine; 2-Deoxy-D-ribose 1-phosphate; dCDP; Barbiturate; Deoxycytidine; 3',5'-Cyclic CMP; 3-Hydroxypropanoate; Orotidine 5'-phosphate; Pseudouridine 5'-phosphate; (R)-3-Amino-2-methylpropanoate; dUDP; 3'-UMP; Carbamate; Pseudouridine; Methylmalonate; 2',3'-Cyclic CMP; 2',3'-Cyclic UMP; 5-Methylcytosine; 3-Ureidopropionate; 5-Hydroxymethyldeoxycytidylate; 5-Methylbarbiturate; 3'-CMP; P1,P4-Bis(5'-uridyl) tetraphosphate; 2'-Deoxy-5-hydroxymethylcytidine-5'-diphosphate; 2'-Deoxy-5-hydroxymethylcytidine-5'-triphosphate; 3-Oxo-3-ureidopropanoate; (Z)-3-Ureidoacrylate peracid; (Z)-3-Peroxyaminoacrylate; Aminoacrylate; Ureidoacrylate; 3-Oxo-3-ureidoisobutyrate; (R)-5,6-Dihydrothymine; (R)-3-Ureidoisobutyrate; 3',5'-Cyclic UMP

[Modules complete in this genome]
- Pyrimidine ribonucleotide biosynthesis, UMP => UDP/UTP,CDP/CTP (M00052)
- Deoxyribonucleotide biosynthesis, ADP/GDP/CDP/UDP => dATP/dGTP/dCTP/dUTP (M00053)
- Pyrimidine deoxyribonucleotide biosynthesis, UDP => dTTP (M00938)

[Related pathways]
- Pentose phosphate pathway; Arginine biosynthesis; Alanine, aspartate and glutamate metabolism; Valine, leucine and isoleucine degradation; beta-Alanine metabolism
